# Monobactam biosynthesis - Thauera aminoaromatica
KEGG pathway tmz00261
Organism: Thauera aminoaromatica (Prokaryotes > Bacteria > Betaproteobacteria > Thauera)
Projected from a reference pathway through KEGG orthologs, so not all of it need apply to this organism.
Class: Metabolism > Biosynthesis of other secondary metabolites

## Reactions
L-Aspartate => 4-Phospho-L-aspartate. ATP + L-Aspartate <=> ADP + 4-Phospho-L-aspartate (R00480, EC 2.7.2.4). Catalysed by aspartate kinase: Tmz1t_0587, Tmz1t_1832.
Sulfate => Adenylyl sulfate. ATP + Sulfate <=> Diphosphate + Adenylyl sulfate (R00529, EC 2.7.7.4). Catalysed by bifunctional enzyme CysN/CysC: Tmz1t_1398; sulfate adenylyltransferase subunit 1: Tmz1t_0793; sulfate adenylyltransferase subunit 2: Tmz1t_0794, Tmz1t_1397.
Pyruvate + L-Aspartate 4-semialdehyde => (2S,4S)-4-Hydroxy-2,3,4,5-tetrahydrodipicolinate. L-Aspartate 4-semialdehyde + Pyruvate <=> (2S,4S)-4-Hydroxy-2,3,4,5-tetrahydrodipicolinate + H2O (R10147, EC 4.3.3.7). Catalysed by 4-hydroxy-tetrahydrodipicolinate synthase: Tmz1t_3007.
(2S,4S)-4-Hydroxy-2,3,4,5-tetrahydrodipicolinate => 2,3,4,5-Tetrahydrodipicolinate. 2,3,4,5-Tetrahydrodipicolinate + NAD+ + H2O <=> (2S,4S)-4-Hydroxy-2,3,4,5-tetrahydrodipicolinate + NADH + H+ (R04198, EC 1.17.1.8). Catalysed by 4-hydroxy-tetrahydrodipicolinate reductase: Tmz1t_1729.
(2S,4S)-4-Hydroxy-2,3,4,5-tetrahydrodipicolinate => 2,3,4,5-Tetrahydrodipicolinate. 2,3,4,5-Tetrahydrodipicolinate + NADP+ + H2O <=> (2S,4S)-4-Hydroxy-2,3,4,5-tetrahydrodipicolinate + NADPH + H+ (R04199, EC 1.17.1.8). Catalysed by 4-hydroxy-tetrahydrodipicolinate reductase: Tmz1t_1729.

## Other genes on the map
Tmz1t_3067: aspartate-semialdehyde dehydrogenase [K00133; EC 1.2.1.11]
